Regulon: LOC101510444 targets
Species: Cicer arietinum
Database: PlantRegMap
Product: agamous-like MADS-box protein MADS3
Method: promoter motif matches that lie in conserved elements or pass the FunTFBS conservation filter

Targets with a functional binding site (FunTFBS) (9):
LOC101490232, LOC101492813, LOC101497269, LOC101498934, LOC101505203, LOC101508875, LOC101509359, LOC101511320, LOC101514275

Targets with a motif in a conserved element (39):
LOC101500383, LOC101489672, LOC101498465, LOC101490936, LOC101494856, LOC101494047, ndhB, LOC101495374, LOC101494006, LOC101492337, LOC101495682, LOC101508246, LOC101488514, LOC101510257, LOC101515097, LOC101506866, LOC101496130, LOC101510171, LOC101498386, LOC101508591, LOC101498300, LOC101499198, LOC101504218, LOC101512101, LOC101494151,
LOC101511689, LOC101513952, LOC101515249, LOC101496898, LOC101512796, LOC101506288, LOC101489691, LOC101501945, LOC101502197, LOC101510775, LOC101508886, LOC101512973, LOC101507996, LOC101491895
